# Taurine and hypotaurine metabolism - Musicola paradisiaca
KEGG pathway dda00430
Organism: Musicola paradisiaca (Prokaryotes > Bacteria > Enterobacteria > Musicola)
Genes are placed on KEGG's reference pathway by orthology. The organism may not use every step.
Class: Metabolism > Metabolism of other amino acids

## Phosphate acetyltransferase-acetate kinase pathway, acetyl-CoA => acetate (module M00579, complete in this genome)
1) Acetyl-CoA <=> Acetyl phosphate. Acetyl-CoA + Orthophosphate <=> CoA + Acetyl phosphate (R00230, EC 2.3.1.8). Catalysed by phosphate acetyltransferase: Dd703_2560.
2) Acetyl phosphate <=> Acetate. ATP + Acetate <=> ADP + Acetyl phosphate (R00315, EC 2.7.2.1). Catalysed by acetate kinase: Dd703_2559.

## Further reactions
  2-Oxoglutarate + Taurine => L-Glutamate + Sulfoacetaldehyde. Taurine + 2-Oxoglutarate <=> Sulfoacetaldehyde + L-Glutamate (R01684, EC 2.6.1.55). Catalysed by taurine---2-oxoglutarate transaminase: Dd703_0034.
  Sulfoacetaldehyde => 2-Hydroxyethanesulfonate. Sulfoacetaldehyde + NADPH + H+ <=> 2-Hydroxyethanesulfonate + NADP+ (R02600, EC 1.1.1.313). Catalysed by sulfoacetaldehyde reductase: Dd703_0033.
  Taurine => 5-L-Glutamyl-taurine. (5-L-Glutamyl)-peptide + Taurine <=> Peptide + 5-L-Glutamyl-taurine (R01687, EC 2.3.2.2). Catalysed by gamma-glutamyltranspeptidase / glutathione hydrolase: Dd703_2481, Dd703_2623.

## Modules complete in this genome
  Phosphate acetyltransferase-acetate kinase pathway, acetyl-CoA => acetate (M00579)
